One subsystem of EMBL GEMs Thiothrix caldifontis DSM 21228, a genome-scale metabolic model of Thiothrix caldifontis DSM 21228: 10 reactions and 7 genes.
The model file names no subsystems; reactions are grouped by the subsystem or pathway that their identifiers have in BiGG, VMH, KEGG or MetaCyc, so a group may be only a fragment of its pathway.

1. Beta-D-Glucose-6-phosphate NADP+ 1-oxoreductase, EC 1.1.1.49
   Nicotinamide adenine dinucleotide phosphate + Beta D glucose 6 phosphate → 6-phospho-D-glucono-1,5-lactone + H+ + Nicotinamide adenine dinucleotide phosphate - reduced  (cytosol)
   Genes: WP_093065831.1

2. Glucose 6-phosphate dehydrogenase, EC 1.1.1.49
   D-Glucose 6-phosphate + Nicotinamide adenine dinucleotide phosphate ⇌ 6-phospho-D-glucono-1,5-lactone + H+ + Nicotinamide adenine dinucleotide phosphate - reduced  (cytosol)
   Genes: WP_093065831.1

3. 6-phosphogluconolactonase, EC 3.1.1.31
   6-phospho-D-glucono-1,5-lactone + H2O → 6-Phospho-D-gluconate + H+  (cytosol)
   Genes: WP_093065829.1

4. Phosphogluconate dehydrogenase, EC 1.1.1.44
   6-Phospho-D-gluconate + Nicotinamide adenine dinucleotide phosphate → CO2 + Nicotinamide adenine dinucleotide phosphate - reduced + D-Ribulose 5-phosphate  (cytosol)
   Genes: WP_093065833.1

5. Ribulose 5-phosphate 3-epimerase, EC 5.1.3.1
   D-Ribulose 5-phosphate ⇌ D-Xylulose 5-phosphate  (cytosol)
   Genes: WP_093065947.1

6. Transketolase, EC 2.2.1.1
   Alpha-D-Ribose 5-phosphate + D-Xylulose 5-phosphate ⇌ Glyceraldehyde 3-phosphate + Sedoheptulose 7-phosphate  (cytosol)
   Genes: WP_093064834.1

7. Transketolase, EC 2.2.1.1
   D-Erythrose 4-phosphate + D-Xylulose 5-phosphate ⇌ D-Fructose 6-phosphate + Glyceraldehyde 3-phosphate  (cytosol)
   Genes: WP_093064834.1

8. Phosphofructokinase (s7p), EC 2.7.1.11
   ATP + Sedoheptulose 7-phosphate → ADP + H+ + Sedoheptulose 1,7-bisphosphate  (cytosol)
   Genes: WP_093064886.1

9. Sedoheptulose 1,7-bisphosphate D-glyceraldehyde-3-phosphate-lyase, EC 4.1.2.13
   Sedoheptulose 1,7-bisphosphate ⇌ Dihydroxyacetone phosphate + D-Erythrose 4-phosphate  (cytosol)

10. Ribose-5-phosphate isomerase, EC 5.3.1.6
   Alpha-D-Ribose 5-phosphate ⇌ D-Ribulose 5-phosphate  (cytosol)
   Genes: WP_093064344.1

Genes: WP_093065831.1, WP_093065833.1, WP_093064886.1, WP_093065829.1, WP_093065947.1, WP_093064344.1, WP_093064834.1

Subsystem: Pentose phosphate pathway